# Biosynthesis of unsaturated fatty acids - Polaribacter huanghezhanensis
KEGG pathway phg01040
Organism: Polaribacter huanghezhanensis (Prokaryotes > Bacteria > Bacteroidota > Polaribacter)
The steps and any description are KEGG's general ones. This genome's genes are matched to them by orthology.
Class: Metabolism > Lipid metabolism

## Reactions
- Palmitoyl-CoA => Hexadecanoic acid. Palmitoyl-CoA + H2O <=> CoA + Hexadecanoic acid (R01274, EC 3.1.2.20). Catalysed by acyl-CoA thioesterase II: tesB (KCTC32516_00869).
- Octadecanoyl-[acyl-carrier protein] => Oleoyl-[acyl-carrier protein]. Octadecanoyl-[acyl-carrier protein] + 2 Reduced ferredoxin + Oxygen + 2 H+ <=> Oleoyl-[acyl-carrier protein] + 2 Oxidized ferredoxin + 2 H2O (R03370, EC 1.14.19.2). Catalysed by acyl-[acyl-carrier protein] desaturase: desA1 (KCTC32516_00515).
